A KEGG organism pathway
Organism: Aerococcus tenax (Prokaryotes > Bacteria > Bacilli > Aerococcus)
Derived from the reference map by orthology, which does not show that the pathway is active here.

Genes
  secE (DBT50_0001270): preprotein translocase subunit SecE [K03073]
  secG (DBT50_009810): preprotein translocase subunit SecG [K03075]
  secY (DBT50_0000565): preprotein translocase subunit SecY [K03076]
  secY2 (DBT50_005450): accessory Sec system protein translocase subunit SecY2 [K03076]
  yajC (DBT50_008620): preprotein translocase subunit YajC [K03210]
  yidC (DBT50_0002755): membrane protein insertase YidC [K03217]
  yidC (DBT50_009205): membrane protein insertase YidC [K03217]
  secA2 (DBT50_005430): accessory Sec system translocase SecA2 [K03070; EC 7.4.2.8]
  secA (DBT50_007255): preprotein translocase subunit SecA [K03070; EC 7.4.2.8]
  ftsY (DBT50_008520): signal recognition particle-docking protein FtsY [K03110]
  ffh (DBT50_008530): signal recognition particle protein [K03106; EC 3.6.5.4]
  DBT50_0002185: type IV secretory system conjugative DNA transfer family protein

Name of this pathway: Bacterial secretion system - Aerococcus tenax
KEGG pathway atj03070
Class: Environmental Information Processing > Membrane transport
